Glycolysis in Roseimicrobium gellanilyticum

Class: Carbohydrate degradation. Proteins placed by automatic annotation (unreviewed entries).

Sub-pathway: D-glyceraldehyde 3-phosphate and glycerone phosphate from D-glucose
Step 2 of 4: glucose-6-phosphate isomerase (EC 5.3.1.9). Genes: pgi (DES53_107337, A0A366HG10)
  alpha-D-glucose 6-phosphate = beta-D-fructose 6-phosphate [RHEA:11816]
Step 3 of 4: diphosphate--fructose-6-phosphate 1-phosphotransferase (EC 2.7.1.90). Genes: DES53_102950 (A0A366HTI6)
  beta-D-fructose 6-phosphate + diphosphate = beta-D-fructose 1,6-bisphosphate + phosphate + H(+) [RHEA:13613]
Step 3 of 4: 6-phosphofructokinase (EC 2.7.1.11). Genes: pfkA (DES53_107189, A0A366HFS1)
  beta-D-fructose 6-phosphate + ATP = beta-D-fructose 1,6-bisphosphate + ADP + H(+) [RHEA:16109]
Step 3 of 4: 6-phosphofructokinase (EC 2.7.1.11); diphosphate--fructose-6-phosphate 1-phosphotransferase (EC 2.7.1.90). Genes: DES53_11243 (A0A366H7L7)
  beta-D-fructose 6-phosphate + ATP = beta-D-fructose 1,6-bisphosphate + ADP + H(+) [RHEA:16109]
  beta-D-fructose 6-phosphate + diphosphate = beta-D-fructose 1,6-bisphosphate + phosphate + H(+) [RHEA:13613]
Step 4 of 4: fructose-bisphosphate aldolase (EC 4.1.2.13). Genes: DES53_107319 (A0A366HHU0)
  beta-D-fructose 1,6-bisphosphate = D-glyceraldehyde 3-phosphate + dihydroxyacetone phosphate [RHEA:14729]

Sub-pathway: D-glyceraldehyde 3-phosphate from glycerone phosphate
Step 1 of 1: triose-phosphate isomerase (EC 5.3.1.1). Genes: tpiA (DES53_10496, A0A366HMB5)
  D-glyceraldehyde 3-phosphate = dihydroxyacetone phosphate [RHEA:18585]

Sub-pathway: pyruvate from D-glyceraldehyde 3-phosphate
Step 2 of 5: phosphoglycerate kinase (EC 2.7.2.3). Genes: pgk (DES53_10497, A0A366HMA2)
  (2R)-3-phosphoglycerate + ATP = (2R)-3-phospho-glyceroyl phosphate + ADP [RHEA:14801]
Step 3 of 5: phosphoglycerate mutase (2,3-diphosphoglycerate-dependent) (EC 5.4.2.11); phosphoglycerate mutase (2,3-diphosphoglycerate-independent) (EC 5.4.2.12). Genes: gpmI (DES53_105134, A0A366HP25)
  (2R)-2-phosphoglycerate = (2R)-3-phosphoglycerate [RHEA:15901]
Step 4 of 5: phosphopyruvate hydratase (EC 4.2.1.11). Genes: eno (DES53_12130, A0A366H1B7)
  (2R)-2-phosphoglycerate = phosphoenolpyruvate + H2O [RHEA:10164]
Step 5 of 5: pyruvate kinase (EC 2.7.1.40). Genes: DES53_11826 (A0A366H5C8), DES53_11237 (A0A366H8D1)
  pyruvate + ATP = phosphoenolpyruvate + ADP + H(+) [RHEA:18157]
